Organism: Providencia stuartii ATCC 25827
Category: Metabolite Pathway / Metabolic
Propagated by homology from SMP0001038

Reactions among these elements:
1. Hydrogen Ion + Octanoyl-CoA + an oxidized electron-transfer flavoprotein  => Reduced electron-transfer flavoprotein + (2E)-Octenoyl-CoA
2. (2E)-Octenoyl-CoA => Water + 3-Hydroxyoctanoyl-CoA; catalysed by enoyl-CoA hydratase
3. 3-Hydroxyoctanoyl-CoA + NAD => NADH + Hydrogen Ion + 3-Oxooctanoyl-CoA; catalysed by enoyl-CoA hydratase
4. 3-Oxooctanoyl-CoA + Coenzyme A => Acetyl-CoA + Hexanoyl-CoA; catalysed by acetyl-CoA C-acyltransferase

Proteins:
Long-chain-fatty-acid--CoA ligase; Enoyl-CoA Hydratase

Genes in the diagram:
PROSTU_00202, fadD, fadA, pcaF, fadB, fadJ

Compounds and other labels in the diagram:
(2E)-Octenoyl-CoA; 3-Hydroxyoctanoyl-CoA; 3-Oxoadipyl-CoA; 3-Oxooctanoyl-CoA; Acetyl-CoA; Adenosine monophosphate; Adenosine triphosphate; an oxidized electron-transfer flavoprotein ; Caprylic acid; Coenzyme A; Fatty acid; Hexanoyl-CoA; Hydrogen Ion; NAD; NADH; Octanoyl-CoA; Protein; Reduced electron-transfer flavoprotein; Water

Summary:
Fatty acid oxidation is also known as beta-oxidation. Fatty acids are an important energy source because they are anhydrous and can be reduced. Fatty acids are good sources of energy as they yield more energy than carbohydrates. The fatty acid oxidation pathway degrades fatty acids into acetyl-CoA under anaerobic and aerobic conditions. Enzymes of this pathway can process short and long chain fatty acids. The first step in the pathway is the conversion of acyl-CoA to enoyl-CoA. The pathway continues in a cycle, each turn removing two carbon atoms from the input acyl-CoA to produce acetyl-CoA. Each turn also produces NADH.

Pathway: Fatty Acid Oxidation (Octanoate) (SMP0370562, PW376447)